A KEGG organism pathway
Organism: Punctularia strigosozonata (Eukaryotes > Fungi > Basidiomycetes > Agaricomycetes)
Projected from a reference pathway through KEGG orthologs, so not all of it need apply to this organism.

Reaction sequence 1:
(1) Phosphatidylethanolamine => Phosphatidyl-N-methylethanolamine. S-Adenosyl-L-methionine + Phosphatidylethanolamine <=> S-Adenosyl-L-homocysteine + Phosphatidyl-N-methylethanolamine (R02056, EC 2.1.1.17). Catalysed by phosphatidylethanolamine/phosphatidyl-N-methylethanolamine N-methyltransferase: PUNSTDRAFT_137211; phosphatidylethanolamine N-methyltransferase: PUNSTDRAFT_146058.
(2) Phosphatidyl-N-methylethanolamine => Phosphatidyl-N-dimethylethanolamine. S-Adenosyl-L-methionine + Phosphatidyl-N-methylethanolamine <=> S-Adenosyl-L-homocysteine + Phosphatidyl-N-dimethylethanolamine (R03424, EC 2.1.1.71). Catalysed by phosphatidylethanolamine/phosphatidyl-N-methylethanolamine N-methyltransferase: PUNSTDRAFT_137211.
(3) Phosphatidyl-N-dimethylethanolamine => Phosphatidylcholine. S-Adenosyl-L-methionine + Phosphatidyl-N-dimethylethanolamine <=> S-Adenosyl-L-homocysteine + Phosphatidylcholine (R01320, EC 2.1.1.71). Catalysed by phosphatidylethanolamine/phosphatidyl-N-methylethanolamine N-methyltransferase: PUNSTDRAFT_137211.

Reaction sequence 2:
(1) Phosphatidate => CDP-diacylglycerol. CTP + Phosphatidate <=> Diphosphate + CDP-diacylglycerol (R01799, EC 2.7.7.41). Catalysed by phosphatidate cytidylyltransferase: PUNSTDRAFT_83770.
(2) CDP-diacylglycerol => Phosphatidylserine. CDP-diacylglycerol + L-Serine <=> CMP + Phosphatidylserine (R01800, EC 2.7.8.8). Catalysed by CDP-diacylglycerol---serine O-phosphatidyltransferase: PUNSTDRAFT_144963.
(3) Phosphatidylserine => Phosphatidylethanolamine. Phosphatidylserine <=> Phosphatidylethanolamine + CO2 (R02055, EC 4.1.1.65). Catalysed by phosphatidylserine decarboxylase: PUNSTDRAFT_48233, PUNSTDRAFT_102181, PUNSTDRAFT_93994, PUNSTDRAFT_103509, PUNSTDRAFT_70671, PUNSTDRAFT_136447, PUNSTDRAFT_19800.

Reaction sequence 3 (genes listed for only part of it):
(1) Choline => Choline phosphate. ATP + Choline <=> ADP + Choline phosphate (R01021, EC 2.7.1.32). Catalysed by choline kinase: PUNSTDRAFT_56246.
(2) Choline phosphate => CDP-choline. CTP + Choline phosphate <=> Diphosphate + CDP-choline (R01890, EC 2.7.7.15). Catalysed by choline-phosphate cytidylyltransferase: PUNSTDRAFT_101377, PUNSTDRAFT_115777.
(3) CDP-choline => Phosphatidylcholine. Reaction R01321. No gene is listed for this step.

Further reactions:
  CDP-ethanolamine => Phosphatidylethanolamine. CDP-ethanolamine + 1,2-Diacyl-sn-glycerol <=> CMP + Phosphatidylethanolamine (R02057, EC 2.7.8.1). Catalysed by ethanolaminephosphotransferase: PUNSTDRAFT_110434.
  Acetylcholine => Choline. Acetylcholine + H2O <=> Choline + Acetate (R01026, EC 3.1.1.7). Catalysed by acetylcholinesterase: PUNSTDRAFT_137906, PUNSTDRAFT_146095, PUNSTDRAFT_55140, PUNSTDRAFT_108013, PUNSTDRAFT_130438, PUNSTDRAFT_140997, PUNSTDRAFT_74411, PUNSTDRAFT_134057.
  Phosphatidylcholine => Phosphatidate. Phosphatidylcholine + H2O <=> Phosphatidate + Choline (R01310, EC 3.1.4.4). Catalysed by phospholipase D1/2: PUNSTDRAFT_81860, PUNSTDRAFT_90094.
  Phosphatidate => 1,2-Diacyl-sn-glycerol. Phosphatidate + H2O <=> 1,2-Diacyl-sn-glycerol + Orthophosphate (R02239, EC 3.1.3.4). Catalysed by phosphatidate phosphatase LPIN: PUNSTDRAFT_125583; diacylglycerol diphosphate phosphatase / phosphatidate phosphatase: PUNSTDRAFT_105152, PUNSTDRAFT_66374.
  1,2-Diacyl-sn-glycerol => Phosphatidate. CTP + 1,2-Diacyl-sn-glycerol <=> CDP + Phosphatidate (R09944, EC 2.7.1.174). Catalysed by diacylglycerol kinase (CTP): PUNSTDRAFT_57981.
  1-Acyl-sn-glycero-3-phosphocholine => Phosphatidylcholine. Acyl-CoA + 1-Acyl-sn-glycero-3-phosphocholine <=> CoA + Phosphatidylcholine (R01318, EC 2.3.1.23). Catalysed by lysophospholipid acyltransferase: PUNSTDRAFT_64536.
  1-Acyl-sn-glycero-3-phosphocholine => sn-Glycero-3-phosphocholine. 1-Acyl-sn-glycero-3-phosphocholine + H2O <=> sn-Glycero-3-phosphocholine + Fatty acid (R02746, EC 3.1.1.5). Catalysed by lysophospholipid hydrolase: PUNSTDRAFT_117919.
  1-Acyl-sn-glycerol 3-phosphate => Phosphatidate. Phosphatidate + CoA <=> 1-Acyl-sn-glycerol 3-phosphate + Acyl-CoA (R02241, EC 2.3.1.51). Catalysed by lysophosphatidate acyltransferase: PUNSTDRAFT_119453; lysophospholipid acyltransferase: PUNSTDRAFT_64536.
  sn-Glycerol 3-phosphate <=> Glycerone phosphate. sn-Glycerol 3-phosphate + FAD <=> Glycerone phosphate + FADH2 (R00848, EC 1.1.5.3). Catalysed by glycerol-3-phosphate dehydrogenase: PUNSTDRAFT_104324.
  sn-Glycerol 3-phosphate => 1-Acyl-sn-glycerol 3-phosphate. sn-Glycerol 3-phosphate + Acyl-CoA <=> 1-Acyl-sn-glycerol 3-phosphate + CoA (R00851, EC 2.3.1.15). Catalysed by glycerol-3-phosphate O-acyltransferase / dihydroxyacetone phosphate acyltransferase: PUNSTDRAFT_142218, PUNSTDRAFT_106716, PUNSTDRAFT_53743.
  2-Acyl-sn-glycero-3-phosphocholine => sn-Glycero-3-phosphocholine. 2-Acyl-sn-glycero-3-phosphocholine + H2O <=> sn-Glycero-3-phosphocholine + Fatty acid (R02747, EC 3.1.1.5). Catalysed by lysophospholipid hydrolase: PUNSTDRAFT_117919.
  Phosphatidylethanolamine => Phosphatidate. Phosphatidylethanolamine + H2O <=> Ethanolamine + Phosphatidate (R02051, EC 3.1.4.4). Catalysed by phospholipase D1/2: PUNSTDRAFT_81860, PUNSTDRAFT_90094.
  1-Acyl-sn-glycero-3-phosphoethanolamine => sn-Glycero-3-phosphoethanolamine. 1-Acyl-sn-glycero-3-phosphoethanolamine + H2O <=> Fatty acid + sn-Glycero-3-phosphoethanolamine (R03416, EC 3.1.1.5). Catalysed by lysophospholipid hydrolase: PUNSTDRAFT_117919.
  1-Acyl-sn-glycero-3-phosphoethanolamine => Phosphatidylethanolamine. Phosphatidylethanolamine + CoA <=> 1-Acyl-sn-glycero-3-phosphoethanolamine + Acyl-CoA (R04480, EC 2.3.1.23). Catalysed by lysophospholipid acyltransferase: PUNSTDRAFT_64536.
  2-Acyl-sn-glycero-3-phosphoethanolamine => sn-Glycero-3-phosphoethanolamine. 2-Acyl-sn-glycero-3-phosphoethanolamine + H2O <=> Fatty acid + sn-Glycero-3-phosphoethanolamine (R03417, EC 3.1.1.5). Catalysed by lysophospholipid hydrolase: PUNSTDRAFT_117919.
  Phosphatidylethanolamine => Phosphatidylserine. Phosphatidylethanolamine + L-Serine <=> Phosphatidylserine + Ethanolamine (R07376, EC 2.7.8.29). Catalysed by phosphatidylserine synthase 2: PUNSTDRAFT_141403.
  CDP-diacylglycerol => Phosphatidylglycerophosphate. CDP-diacylglycerol + sn-Glycerol 3-phosphate <=> CMP + Phosphatidylglycerophosphate (R01801, EC 2.7.8.5). Catalysed by CDP-diacylglycerol---glycerol-3-phosphate 3-phosphatidyltransferase: PUNSTDRAFT_104642.
  Phosphatidylglycerophosphate => Phosphatidylglycerol. Phosphatidylglycerophosphate + H2O <=> Phosphatidylglycerol + Orthophosphate (R02029, EC 3.1.3.27). Catalysed by phosphatidylglycerophosphatase: PUNSTDRAFT_54157.
  Phosphatidylglycerol => 1,2-Diacyl-sn-glycerol + 1,2-Diacyl-sn-glycerol. Phosphatidylglycerol + H2O <=> 1,2-Diacyl-sn-glycerol + sn-Glycerol 3-phosphate (R02027, EC 3.1.4.-). Catalysed by phosphatidylglycerol phospholipase C: PUNSTDRAFT_119452.
  CDP-diacylglycerol + Phosphatidylglycerol => Cardiolipin. Phosphatidylglycerol + CDP-diacylglycerol <=> Cardiolipin + CMP (R02030, EC 2.7.8.41). Catalysed by cardiolipin synthase (CMP-forming): PUNSTDRAFT_77504.
  Cardiolipin => Monolysocardiolipin. Cardiolipin + H2O <=> Monolysocardiolipin + Fatty acid (R09038, EC 3.1.1.-). Catalysed by cardiolipin-specific phospholipase: PUNSTDRAFT_99724.
  Monolysocardiolipin => Cardiolipin. Acyl-CoA + Monolysocardiolipin <=> CoA + Cardiolipin (R09037, EC 2.3.1.-). Catalysed by monolysocardiolipin acyltransferase: PUNSTDRAFT_116667.
  CDP-diacylglycerol => 1-Phosphatidyl-D-myo-inositol. CDP-diacylglycerol + myo-Inositol <=> CMP + 1-Phosphatidyl-D-myo-inositol (R01802, EC 2.7.8.11). Catalysed by CDP-diacylglycerol--inositol 3-phosphatidyltransferase: PUNSTDRAFT_121587.
  1-Acylglycerophosphoinositol => 1-Phosphatidyl-D-myo-inositol. Acyl-CoA + 1-Acylglycerophosphoinositol <=> CoA + 1-Phosphatidyl-D-myo-inositol (R09034, EC 2.3.1.-). Catalysed by lysophospholipid acyltransferase: PUNSTDRAFT_64536.
  1-Acyl-sn-glycero-3-phosphoserine => Phosphatidylserine. Acyl-CoA + 1-Acyl-sn-glycero-3-phosphoserine <=> CoA + Phosphatidylserine (R09035, EC 2.3.1.-). Catalysed by lysophospholipid acyltransferase: PUNSTDRAFT_64536.
  1-Acyl-sn-glycero-3-phosphoglycerol => Phosphatidylglycerol. Acyl-CoA + 1-Acyl-sn-glycero-3-phosphoglycerol <=> CoA + Phosphatidylglycerol (R09036, EC 2.3.1.-). Catalysed by lysophospholipid acyltransferase: PUNSTDRAFT_64536.

Other genes on the map:
  PUNSTDRAFT_124905: phospholipase B [K13333; EC 3.1.1.5]
  PUNSTDRAFT_144669: hypothetical protein [K13333; EC 3.1.1.5]

Name of this pathway: Glycerophospholipid metabolism - Punctularia strigosozonata
KEGG pathway psq00564
Class: Metabolism > Lipid metabolism

Modules complete in this genome:
  Phosphatidylcholine (PC) biosynthesis, PE => PC (M00091)
  Phosphatidylethanolamine (PE) biosynthesis, PA => PS => PE (M00093)
